Organism: Domibacillus antri. Proteins placed by automatic annotation (unreviewed entries).

Other members. Genes: efp (BTO30_05030, A0A1Q8Q7Q3)

Pathway: polypeptide chain elongation (protein biosynthesis) in Domibacillus antri.
